Carbapenem biosynthesis - Erythrobacter litoralis DSM 8509
KEGG pathway elq00332
Organism: Erythrobacter litoralis DSM 8509 (Prokaryotes > Bacteria > Alphaproteobacteria > Erythrobacter)
Derived from the reference map by orthology, which does not show that the pathway is active here.
Class: Metabolism > Biosynthesis of other secondary metabolites

## Reactions
L-Glutamate => L-Glutamyl 5-phosphate. ATP + L-Glutamate <=> ADP + L-Glutamyl 5-phosphate (R00239, EC 2.7.2.11). Catalysed by glutamate 5-kinase: Ga0102493_11181, Ga0102493_112811.
L-Glutamyl 5-phosphate => L-Glutamate 5-semialdehyde. L-Glutamate 5-semialdehyde + Orthophosphate + NADP+ <=> L-Glutamyl 5-phosphate + NADPH + H+ (R03313, EC 1.2.1.41). Catalysed by glutamate-5-semialdehyde dehydrogenase: Ga0102493_112813.
